Organism: Rhizorhabdus dicambivorans. Proteins placed by automatic annotation (unreviewed entries).

Member: 7-carboxy-7-deazaguanine synthase (EC 4.3.99.3). Genes: queE (COO09_18050, A0A2A4FTB9)
  6-carboxy-5,6,7,8-tetrahydropterin + H(+) = 7-carboxy-7-carbaguanine + NH4(+) [RHEA:27974]
Member: 7-cyano-7-deazaguanine synthase (EC 6.3.4.20). Genes: queC (COO09_18055, A0A2A4FR99)
  7-carboxy-7-carbaguanine + NH4(+) + 2 ATP = 7-cyano-7-carbaguanine + 2 AMP + 2 diphosphate + 2 H(+) [RHEA:27982]

Pathway: 7-cyano-7-deazaguanine biosynthesis (purine metabolism) in Rhizorhabdus dicambivorans.
